A KEGG organism pathway
Organism: Paraglaciecola psychrophila (Prokaryotes > Bacteria > other Gammaproteobacteria > Paraglaciecola)
The steps and any description are KEGG's general ones. This genome's genes are matched to them by orthology.

## Reactions
  1,2-Dichloroethane => 2-Chloroethanol. 1,2-Dichloroethane + H2O <=> 2-Chloroethanol + Hydrochloric acid (R05284, EC 3.8.1.5). Catalysed by haloalkane dehalogenase: C427_1826.
  trans-1,3-Dichloropropene => trans-3-Chloro-2-propene-1-ol. trans-1,3-Dichloropropene + H2O <=> trans-3-Chloro-2-propene-1-ol + Hydrochloric acid (R05367, EC 3.8.1.5). Catalysed by haloalkane dehalogenase: C427_1826.
  trans-3-Chloro-2-propene-1-ol => trans-3-Chloroallyl aldehyde. trans-3-Chloro-2-propene-1-ol + NAD+ <=> trans-3-Chloroallyl aldehyde + NADH + H+ (R05233, EC 1.1.1.1). Catalysed by S-(hydroxymethyl)glutathione dehydrogenase / alcohol dehydrogenase: C427_1938, C427_3955.
  cis-1,3-Dichloropropene => cis-3-Chloro-2-propene-1-ol. cis-1,3-Dichloropropene + H2O <=> cis-3-Chloro-2-propene-1-ol + Hydrochloric acid (R05368, EC 3.8.1.5). Catalysed by haloalkane dehalogenase: C427_1826.
  cis-3-Chloro-2-propene-1-ol => cis-3-Chloroallyl aldehyde. cis-3-Chloro-2-propene-1-ol + NAD+ <=> cis-3-Chloroallyl aldehyde + NADH + H+ (R05234, EC 1.1.1.1). Catalysed by S-(hydroxymethyl)glutathione dehydrogenase / alcohol dehydrogenase: C427_1938, C427_3955.

Name of this pathway: Chloroalkane and chloroalkene degradation - Paraglaciecola psychrophila
KEGG pathway gps00625
Class: Metabolism > Xenobiotics biodegradation and metabolism
